A KEGG organism pathway
Organism: Borrelia duttonii (Prokaryotes > Bacteria > Spirochaetota > Borrelia)
Projected from a reference pathway through KEGG orthologs, so not all of it need apply to this organism.

## Reactions
L-Tyrosine => L-Tyrosyl-tRNA(Tyr). ATP + L-Tyrosine + tRNA(Tyr) <=> AMP + Diphosphate + L-Tyrosyl-tRNA(Tyr) (R02918, EC 6.1.1.1). Catalysed by tyrosyl-tRNA synthetase: tyrS (BDU_365).
L-Alanine => L-Alanyl-tRNA. ATP + L-Alanine + tRNA(Ala) <=> AMP + Diphosphate + L-Alanyl-tRNA (R03038, EC 6.1.1.7). Catalysed by alanyl-tRNA synthetase: alaS (BDU_221).
L-Arginine => L-Arginyl-tRNA(Arg). ATP + L-Arginine + tRNA(Arg) <=> AMP + Diphosphate + L-Arginyl-tRNA(Arg) (R03646, EC 6.1.1.19). Catalysed by arginyl-tRNA synthetase: argS (BDU_595).
L-Asparagine => L-Asparaginyl-tRNA(Asn). ATP + L-Asparagine + tRNA(Asn) <=> AMP + Diphosphate + L-Asparaginyl-tRNA(Asn) (R03648, EC 6.1.1.22). Catalysed by asparaginyl-tRNA synthetase: asnS (BDU_104).
L-Asparaginyl-tRNA(Asn) => L-Aspartyl-tRNA(Asn). L-Asparaginyl-tRNA(Asn) + L-Glutamate + Orthophosphate + ADP <=> L-Aspartyl-tRNA(Asn) + L-Glutamine + ATP + H2O (R04212, EC 6.3.5.6). Catalysed by aspartyl-tRNA(Asn)/glutamyl-tRNA(Gln) amidotransferase subunit A: gatA (BDU_341); aspartyl-tRNA(Asn)/glutamyl-tRNA(Gln) amidotransferase subunit B: gatB (BDU_340); aspartyl-tRNA(Asn)/glutamyl-tRNA(Gln) amidotransferase subunit C: gatC (BDU_342).
L-Cysteine => L-Cysteinyl-tRNA(Cys). ATP + L-Cysteine + tRNA(Cys) <=> AMP + Diphosphate + L-Cysteinyl-tRNA(Cys) (R03650, EC 6.1.1.16). Catalysed by cysteinyl-tRNA synthetase: cysS (BDU_600).
Glutaminyl-tRNA => L-Glutamyl-tRNA(Gln). Glutaminyl-tRNA + L-Glutamate + Orthophosphate + ADP <=> L-Glutamyl-tRNA(Gln) + L-Glutamine + ATP + H2O (R03905, EC 6.3.5.7). Catalysed by aspartyl-tRNA(Asn)/glutamyl-tRNA(Gln) amidotransferase subunit A: gatA; aspartyl-tRNA(Asn)/glutamyl-tRNA(Gln) amidotransferase subunit B: gatB; aspartyl-tRNA(Asn)/glutamyl-tRNA(Gln) amidotransferase subunit C: gatC.
Glycine => Glycyl-tRNA(Gly). ATP + Glycine + tRNA(Gly) <=> AMP + Diphosphate + Glycyl-tRNA(Gly) (R03654, EC 6.1.1.14). Catalysed by glycyl-tRNA synthetase: glyS (BDU_366).
L-Histidine => L-Histidyl-tRNA(His). ATP + L-Histidine + tRNA(His) <=> AMP + Diphosphate + L-Histidyl-tRNA(His) (R03655, EC 6.1.1.21). Catalysed by histidyl-tRNA synthetase: hisS (BDU_139).
L-Isoleucine => L-Isoleucyl-tRNA(Ile). ATP + L-Isoleucine + tRNA(Ile) <=> AMP + Diphosphate + L-Isoleucyl-tRNA(Ile) (R03656, EC 6.1.1.5). Catalysed by isoleucyl-tRNA synthetase: ileS (BDU_846).
L-Leucine => L-Leucyl-tRNA. ATP + L-Leucine + tRNA(Leu) <=> AMP + Diphosphate + L-Leucyl-tRNA (R03657, EC 6.1.1.4). Catalysed by leucyl-tRNA synthetase: leuS (BDU_253).
L-Lysine => L-Lysyl-tRNA. ATP + L-Lysine + tRNA(Lys) <=> AMP + Diphosphate + L-Lysyl-tRNA (R03658, EC 6.1.1.6). Catalysed by lysyl-tRNA synthetase, class I: lysS (BDU_662).
L-Methionine => L-Methionyl-tRNA. ATP + L-Methionine + tRNA(Met) <=> AMP + Diphosphate + L-Methionyl-tRNA (R03659, EC 6.1.1.10). Catalysed by methionyl-tRNA synthetase: metG (BDU_589).
L-Methionyl-tRNA + 10-Formyltetrahydrofolate <=> Tetrahydrofolate + N-Formylmethionyl-tRNA (R03940, EC 2.1.2.9). Catalysed by methionyl-tRNA formyltransferase: fmt (BDU_68).
L-Phenylalanine => L-Phenylalanyl-tRNA(Phe). ATP + L-Phenylalanine + tRNA(Phe) <=> AMP + Diphosphate + L-Phenylalanyl-tRNA(Phe) (R03660, EC 6.1.1.20). Catalysed by phenylalanyl-tRNA synthetase alpha chain: pheS (BDU_515); phenylalanyl-tRNA synthetase beta chain: pheT (BDU_516).
L-Proline => L-Prolyl-tRNA(Pro). ATP + L-Proline + tRNA(Pro) <=> AMP + Diphosphate + L-Prolyl-tRNA(Pro) (R03661, EC 6.1.1.15). Catalysed by prolyl-tRNA synthetase: proS (BDU_398).
L-Serine => L-Seryl-tRNA(Ser). ATP + L-Serine + tRNA(Ser) <=> AMP + Diphosphate + L-Seryl-tRNA(Ser) (R03662, EC 6.1.1.11). Catalysed by seryl-tRNA synthetase: serS (BDU_226).
L-Threonine => L-Threonyl-tRNA(Thr). ATP + L-Threonine + tRNA(Thr) <=> AMP + Diphosphate + L-Threonyl-tRNA(Thr) (R03663, EC 6.1.1.3). Catalysed by threonyl-tRNA synthetase: thrZ (BDU_723).
L-Tryptophan => L-Tryptophanyl-tRNA(Trp). ATP + L-Tryptophan + tRNA(Trp) <=> AMP + Diphosphate + L-Tryptophanyl-tRNA(Trp) (R03664, EC 6.1.1.2). Catalysed by tryptophanyl-tRNA synthetase: trsA (BDU_11).
L-Valine => L-Valyl-tRNA(Val). ATP + L-Valine + tRNA(Val) <=> AMP + Diphosphate + L-Valyl-tRNA(Val) (R03665, EC 6.1.1.9). Catalysed by valyl-tRNA synthetase: valS (BDU_742).
L-Aspartate => L-Aspartyl-tRNA(Asp). tRNA(Asp) + L-Aspartate + ATP <=> L-Aspartyl-tRNA(Asp) + Diphosphate + AMP (R05577, EC 6.1.1.12). Catalysed by aspartyl-tRNA synthetase: aspS (BDU_445).
L-Glutamate => L-Glutamyl-tRNA(Glu). tRNA(Glu) + L-Glutamate + ATP <=> L-Glutamyl-tRNA(Glu) + Diphosphate + AMP (R05578, EC 6.1.1.17). Catalysed by glutamyl-tRNA synthetase: gltX (BDU_367).
L-Serine => L-Seryl-tRNA(Sec). ATP + L-Serine + tRNA(Sec) <=> AMP + Diphosphate + L-Seryl-tRNA(Sec) (R08218, EC 6.1.1.11). Catalysed by seryl-tRNA synthetase: serS.

## Other genes on the map
BDU_423: tRNA-Ala [K14218]
BDU_461: tRNA-Arg [K14219]
BDU_610: tRNA-Arg [K14219]
BDU_749: tRNA-Arg [K14219]
BDU_630: tRNA-Asn [K14220]
BDU_635: tRNA-Asp [K14221]
BDU_200: tRNA-Cys [K14222]
BDU_791: tRNA-Gln [K14223]
BDU_535: tRNA-Glu [K14224]
BDU_52: tRNA-Gly [K14225]
BDU_612: tRNA-Gly [K14225]
BDU_609: tRNA-His [K14226]
BDU_422: tRNA-Ile [K14227]
BDU_252: tRNA-Leu [K14228]
BDU_574: tRNA-Leu [K14228]
BDU_611: tRNA-Leu [K14228]
BDU_763: tRNA-Leu [K14228]
BDU_536: tRNA-Lys [K14229]
BDU_537: tRNA-Lys [K14229]
BDU_213: tRNA-Met [K14230]
BDU_618: tRNA-Met [K14230]
BDU_624: tRNA-Met [K14230]
BDU_204: tRNA-Phe [K14231]
BDU_748: tRNA-Pro [K14232]
BDU_458: tRNA-Ser [K14233]
BDU_459: tRNA-Ser [K14233]
BDU_462: tRNA-Ser [K14233]
BDU_392: tRNA-Thr [K14234]
BDU_711: tRNA-Thr [K14234]
BDU_390: tRNA-Trp [K14235]
BDU_712: tRNA-Tyr [K14236]
BDU_692: tRNA-Val [K14237]

This pathway is Aminoacyl-tRNA biosynthesis - Borrelia duttonii.
KEGG pathway bdu00970
Class: Genetic Information Processing > Translation
